Lipid metabolism > glycerolipid metabolism > glycerolipid degradation > triacylglycerol lipase activities > diacyl-/triacylglycerol lipase activities > lipase (ATGL)
Physcomitrium patens, MapMan bin assignment (MapMan store resource 542)

Identifier: 5.2.10.1.2.4
Parent bin: Lipid metabolism > glycerolipid metabolism > glycerolipid degradation > triacylglycerol lipase activities > diacyl-/triacylglycerol lipase activities

Genes assigned to this bin (1):
- pp3c11_20720v3.1
